# Lipid metabolism > lipid degradation > sphingolipid degradation > ceramidase activities > alkaline ceramidase (TOD1)

Organism: Cucumis sativus L.
Source: MapMan bin assignment (PLAZA 5.0)

Genes assigned to this bin (1):
- CsaV3_6G051730

Identifier: 5.7.5.2.3
Parent bin: Lipid metabolism > lipid degradation > sphingolipid degradation > ceramidase activities
